AGORA2 Lachnospiraceae nov ERR1204046, a genome-scale metabolic model of Lachnospiraceae nov ERR1204046: subsystems with one or two reactions
Reactions are grouped by the subsystem they have in other AGORA2 strains.

- L-cysteinylglycine + Water → L-cysteine + Glycine in the cytoplasm. Alanyl Aminopeptidase (Cys-Gly) (EC 3.4.11.1, 3.4.11.2, 3.4.11.23, 3.4.13.-, 3.4.13.18), encoded by ERR1204046.contigs.RAST.CDS.3163 or ERR1204046.contigs.RAST.CDS.3481 or ERR1204046.contigs.RAST.CDS.2162 or ERR1204046.contigs.RAST.CDS.1502.
- L-cysteinylglycine + L-glutamate → Reduced glutathione + Water in the cytoplasm. Gamma-glutamyltransferase (EC 2.3.2.2), no gene assigned.
Subsystem: Glutathione metabolism

- Holocarboxylase (biotin covalent bound to Lys residue of apoC) + ATP + Bicarbonate → ADP + Carboxybiotin-carboxyl-carrier protein + proton + hydrogenphosphate in the cytoplasm. biotin-carboxyl-carrier-protein:carbon-dioxide ligase (ADP-forming), encoded by unknown gene and ERR1204046.contigs.RAST.CDS.1671 and ERR1204046.contigs.RAST.CDS.1673 and unknown gene.
Subsystem: Biotin metabolism

- Coproporphyrinogen III + 2 proton + O2 → 2 Carbon dioxide + 2 Water + Protoporphyrinogen IX in the cytoplasm. Coproporphyrinogen Oxidase (O2 Required) (EC 1.3.3.3), encoded by ERR1204046.contigs.RAST.CDS.2725.
Subsystem: Heme synthesis

- 2-Dehydro-3-deoxy-D-gluconate + ATP → 2-Dehydro-3-deoxy-D-gluconate 6-phosphate + ADP + proton in the cytoplasm. 2-dehydro-3-deoxygluconokinase (EC 2.7.1.178, 2.7.1.45), encoded by ERR1204046.contigs.RAST.CDS.1226.
- L-Ribulose 5-phosphate ⇌ D-xylulose 5-phosphate(2-) in the cytoplasm. L-ribulose-phosphate 4-epimerase (EC 5.1.3.4), encoded by ERR1204046.contigs.RAST.CDS.3204.
Subsystem: Pentose and glucuronate interconversions

- dTTP + D-Glucose 1-phosphate + proton → dTDP-glucose(2-) + Diphosphate in the cytoplasm. Glucose-1-Phosphate Thymidylyltransferase (EC 2.7.7.24), encoded by ERR1204046.contigs.RAST.CDS.561.
- dTDP-glucose(2-) → dTDP-4-dehydro-6-deoxy-alpha-D-glucose(2-) + Water in the cytoplasm. DTDPglucose 4, 6-Dehydratase (EC 4.2.1.46), encoded by ERR1204046.contigs.RAST.CDS.560.
Subsystem: Nucleotide sugar metabolism

- hydrogenphosphate + Sucrose ⇌ D-Fructose + D-Glucose 1-phosphate in the cytoplasm. Glucosyltransferase IV, reversible (EC 2.4.1.-), encoded by ERR1204046.contigs.RAST.CDS.1604.
- dTDP-4-dehydro-6-deoxy-L-mannose(2-) + proton + Nicotinamide adenine dinucleotide phosphate - reduced ⇌ dTDP-L-rhamnose + Nicotinamide adenine dinucleotide phosphate in the cytoplasm. dTDP-4-dehydrorhamnose reductase, reversible (EC 1.1.1.133), encoded by ERR1204046.contigs.RAST.CDS.1847 or ERR1204046.contigs.RAST.CDS.897.
Subsystem: Lipopolysaccharide biosynthesis

- ATP + L-glutamate + tRNA (Glu) → AMP + L-Glutamyl-tRNA(Glu) + Diphosphate in the cytoplasm. Glutamyl-tRNA synthetase (EC 6.1.1.17), encoded by ERR1204046.contigs.RAST.CDS.2909.
Subsystem: tRNA Charging

- Carbon dioxide + Water ⇌ proton + Bicarbonate in the cytoplasm. Carboxylic Acid Dissociation (EC 4.2.1.1), no gene assigned.
Subsystem: Miscellaneous

- myo-inositol + Nicotinamide adenine dinucleotide → 2-Inosose + proton + Nicotinamide adenine dinucleotide - reduced in the cytoplasm. inositol 2 dehydrogenase (EC 1.1.1.18), encoded by ERR1204046.contigs.RAST.CDS.110 or ERR1204046.contigs.RAST.CDS.230 or ERR1204046.contigs.RAST.CDS.227 or ERR1204046.contigs.RAST.CDS.664 or ERR1204046.contigs.RAST.CDS.3457 or ERR1204046.contigs.RAST.CDS.613.
Subsystem: Inositol phosphate metabolism

- Hydrogen peroxide + Reduced thioredoxin → 2 Water + Oxidized thioredoxin in the cytoplasm. hydrogen peroxide reductase (thioredoxin) (EC 1.11.1.7), encoded by ERR1204046.contigs.RAST.CDS.2467 or ERR1204046.contigs.RAST.CDS.2433.
- 2 Hydrogen peroxide → 2 Water + O2 in the cytoplasm. Hydrogen-Peroxide:Hydrogen-Peroxide Oxidoreductase Ec:1.11.1.6, encoded by ERR1204046.contigs.RAST.CDS.276.
Subsystem: ROS detoxification

- proton + Nicotinamide adenine dinucleotide phosphate - reduced + Oxidized thioredoxin ⇌ Nicotinamide adenine dinucleotide phosphate + Reduced thioredoxin in the cytoplasm. Thioredoxin reductase (EC 1.8.1.9), encoded by ERR1204046.contigs.RAST.CDS.874.
Subsystem: Sulfur metabolism